Organism: Zostera marina
Source: MapMan bin assignment (PLAZA 5.0)

Kinase (1):
Zosma06g07650

MapMan bin: Secondary metabolism > terpenoids > methylerythritol phosphate (MEP) pathway > 1-deoxy-d-xylulose 5-phosphate import
Identifier: 9.1.2.1
Parent bin: Secondary metabolism > terpenoids > methylerythritol phosphate (MEP) pathway
Child terms with annotated genes: Secondary metabolism > terpenoids > methylerythritol phosphate (MEP) pathway > 1-deoxy-d-xylulose 5-phosphate import > D-xylulose kinase (1)
